Organism: Phocoenobacter uteri. Proteins placed by automatic annotation (unreviewed entries).

Sub-pathway: L-glutamate from L-proline
Step 2 of 2: L-glutamate gamma-semialdehyde dehydrogenase (EC 1.2.1.88); proline dehydrogenase (EC 1.5.5.2). Genes: putA (NCTC12872_01802, A0A379CDL4)
  L-glutamate 5-semialdehyde + NAD(+) + H2O = L-glutamate + NADH + 2 H(+) [RHEA:30235]
  L-proline + a quinone = (S)-1-pyrroline-5-carboxylate + a quinol + H(+) [RHEA:23784]

Pathway: L-proline degradation into L-glutamate (amino-acid degradation) in Phocoenobacter uteri.
